A KEGG organism pathway
Organism: Calditerrivibrio nitroreducens (Prokaryotes > Bacteria > Deferribacterota > Calditerrivibrio)
Genes are placed on KEGG's reference pathway by orthology. The organism may not use every step.

Reactions
2-Oxoadipate => Glutaryl-CoA. 2-Oxoadipate + CoA + NAD+ <=> Glutaryl-CoA + CO2 + NADH + H+ (R01933, EC 1.2.1.-). Catalysed by dihydrolipoyl dehydrogenase: Calni_0875.
Acetoacetyl-CoA => Acetyl-CoA. 2 Acetyl-CoA <=> CoA + Acetoacetyl-CoA (R00238, EC 2.3.1.9). Catalysed by acetyl-CoA C-acetyltransferase: Calni_1354.

Name of this pathway: Tryptophan metabolism - Calditerrivibrio nitroreducens
KEGG pathway cni00380
Class: Metabolism > Amino acid metabolism
